EMBL GEMs Phenylobacterium zucineum HLK1: Aromatic Compound degradation
Organism: Phenylobacterium zucineum HLK1
8 reactions and 4 genes.
The model file names no subsystems; reactions are grouped by the subsystem or pathway that their identifiers have in BiGG, VMH, KEGG or MetaCyc, so a group may be only a fragment of its pathway.

reaction | equation | compartment | EC | gene rule | PMID
Benzoate CoA ligase | ATP + CoA + 4 H+ + Benzoate -> AMP + Diphosphate + Benzoyl-CoA | cytosol | 6.2.1.25 | - | -
Benzoylsuccinyl-CoA thiolase | CoA + 4 H+ + O-Succinylbenzoyl-CoA <-> Succinyl-CoA + Benzoyl-CoA | cytosol | - | - | -
Succinyl:benzoate CoA transferase | 4 H+ + Succinyl-CoA + Benzoate <-> Succinate + Benzoyl-CoA | cytosol | - | - | -
Benzylsuccinate CoA-transferase | Succinyl-CoA + Benzylsuccinate <-> Succinate + Benzylsuccinyl-CoA | cytosol | 2.8.3.15 | WP_012520874.1 and WP_012522674.1 | -
Benzylsuccinyl-CoA dehydrogenase | FADH2 + E-Phenylitaconyl-CoA -> FAD + Benzylsuccinyl-CoA | cytosol | - | WP_012523795.1 | -
Benzylsuccinate synthase | Fumarate + Toluene <-> Benzylsuccinate | cytosol | 4.1.99.11 | - | -
Phenylitaconyl-CoA hydratase | H2O + E-Phenylitaconyl-CoA <-> (Hydroxymethylphenyl)succinyl-CoA | cytosol | 4.2.1.- | WP_012520552.1 | -
2-[hydroxy(phenyl)methyl]-succinyl-CoA dehydrogenase | NAD+ + (Hydroxymethylphenyl)succinyl-CoA <-> H+ + NADH + O-Succinylbenzoyl-CoA | cytosol | - | - | -

Genes: WP_012523795.1, WP_012520874.1, WP_012522674.1, WP_012520552.1